# Ribosome - Brevibacillus humidisoli
KEGG pathway bhui03010
Organism: Brevibacillus humidisoli (Prokaryotes > Bacteria > Bacilli > Brevibacillus)
The steps and any description are KEGG's general ones. This genome's genes are matched to them by orthology.
Class: Genetic Information Processing > Translation

[Genes]
* LOK74_01750: 16S ribosomal RNA [K01977]
* LOK74_03515: 16S ribosomal RNA [K01977]
* LOK74_11885: 16S ribosomal RNA [K01977]
* LOK74_18325: 16S ribosomal RNA [K01977]
* LOK74_21800: 16S ribosomal RNA [K01977]
* LOK74_22260: 16S ribosomal RNA [K01977]
* LOK74_23805: 16S ribosomal RNA [K01977]
* LOK74_23830: 16S ribosomal RNA [K01977]
* LOK74_01760: 23S ribosomal RNA [K01980]
* LOK74_03525: 23S ribosomal RNA [K01980]
* LOK74_11875: 23S ribosomal RNA [K01980]
* LOK74_18315: 23S ribosomal RNA [K01980]
* LOK74_21820: 23S ribosomal RNA [K01980]
* LOK74_22280: 23S ribosomal RNA [K01980]
* LOK74_23825: 23S ribosomal RNA [K01980]
* LOK74_23850: 23S ribosomal RNA [K01980]
* rrf (LOK74_01755): 5S ribosomal RNA [K01985]
* rrf (LOK74_03520): 5S ribosomal RNA [K01985]
* rrf (LOK74_11880): 5S ribosomal RNA [K01985]
* rrf (LOK74_18320): 5S ribosomal RNA [K01985]
* rrf (LOK74_21815): 5S ribosomal RNA [K01985]
* rrf (LOK74_22275): 5S ribosomal RNA [K01985]
* rrf (LOK74_23820): 5S ribosomal RNA [K01985]
* rrf (LOK74_23845): 5S ribosomal RNA [K01985]
* rpsA (LOK74_10050): 30S ribosomal protein S1 [K02945]
* rpsB (LOK74_06560): 30S ribosomal protein S2 [K02967]
* rpsC (LOK74_22075): 30S ribosomal protein S3 [K02982]
* rpsD (LOK74_03240): 30S ribosomal protein S4 [K02986]
* rpsE (LOK74_22130): 30S ribosomal protein S5 [K02988]
* rpsF (LOK74_20730): 30S ribosomal protein S6 [K02990]
* rpsG (LOK74_21990): 30S ribosomal protein S7 [K02992]
* rpsH (LOK74_22115): 30S ribosomal protein S8 [K02994]
* rpsI (LOK74_22215): 30S ribosomal protein S9 [K02996]
* rpsJ (LOK74_22040): 30S ribosomal protein S10 [K02946]
* rpsK (LOK74_22175): 30S ribosomal protein S11 [K02948]
* rpsL (LOK74_21985): 30S ribosomal protein S12 [K02950]
* rpsM (LOK74_22170): 30S ribosomal protein S13 [K02952]
* LOK74_22110: type Z 30S ribosomal protein S14 [K02954]
* rpsO (LOK74_06665): 30S ribosomal protein S15 [K02956]
* rpsP (LOK74_06180): 30S ribosomal protein S16 [K02959]
* rpsQ (LOK74_22090): 30S ribosomal protein S17 [K02961]
* rpsR (LOK74_20720): 30S ribosomal protein S18 [K02963]
* rpsS (LOK74_22065): 30S ribosomal protein S19 [K02965]
* rpsT (LOK74_12335): 30S ribosomal protein S20 [K02968]
* rpsU (LOK74_12095): 30S ribosomal protein S21 [K02970]
* rplA (LOK74_21950): 50S ribosomal protein L1 [K02863]
* rplB (LOK74_22060): 50S ribosomal protein L2 [K02886]
* rplC (LOK74_22045): 50S ribosomal protein L3 [K02906]
* rplD (LOK74_22050): 50S ribosomal protein L4 [K02926]
* rplE (LOK74_22105): 50S ribosomal protein L5 [K02931]
* rplF (LOK74_22120): 50S ribosomal protein L6 [K02933]
* LOK74_21980: 50S ribosomal protein L7ae-like protein [K07590]
* rplI (LOK74_20705): 50S ribosomal protein L9 [K02939]
* rplJ (LOK74_21955): 50S ribosomal protein L10 [K02864]
* rplK (LOK74_21945): 50S ribosomal protein L11 [K02867]
* rplL (LOK74_21960): 50S ribosomal protein L7/L12 [K02935]
* rplM (LOK74_22210): 50S ribosomal protein L13 [K02871]
* rplN (LOK74_22095): 50S ribosomal protein L14 [K02874]
* rplO (LOK74_22140): 50S ribosomal protein L15 [K02876]
* rplP (LOK74_22080): 50S ribosomal protein L16 [K02878]
* rplQ (LOK74_22185): 50S ribosomal protein L17 [K02879]
* rplR (LOK74_22125): 50S ribosomal protein L18 [K02881]
* rplS (LOK74_06205): 50S ribosomal protein L19 [K02884]
* rplT (LOK74_14180): 50S ribosomal protein L20 [K02887]
* rplU (LOK74_13260): 50S ribosomal protein L21 [K02888]
* rplV (LOK74_22070): 50S ribosomal protein L22 [K02890]
* rplW (LOK74_22055): 50S ribosomal protein L23 [K02892]
* rplX (LOK74_22100): 50S ribosomal protein L24 [K02895]
* LOK74_21355: 50S ribosomal protein L25 [K02897]
* rpmA (LOK74_13250): 50S ribosomal protein L27 [K02899]
* rpmB (LOK74_05700): 50S ribosomal protein L28 [K02902]
* rpmC (LOK74_22085): 50S ribosomal protein L29 [K02904]
* rpmD (LOK74_22135): 50S ribosomal protein L30 [K02907]
* rpmE (LOK74_19490): 50S ribosomal protein L31 [K02909]
* rpmF (LOK74_06110): 50S ribosomal protein L32 [K02911]
* rpmG (LOK74_21930): 50S ribosomal protein L33 [K02913]
* rpmG (LOK74_23975): 50S ribosomal protein L33 [K02913]
* rpmH (LOK74_20850): 50S ribosomal protein L34 [K02914]
* rpmI (LOK74_14185): 50S ribosomal protein L35 [K02916]
* rpmJ (LOK74_22165): 50S ribosomal protein L36 [K02919]
